Pathway: Polycomb repressive complex - Abrus precatorius (Indian licorice)
KEGG pathway aprc03083
Organism: Abrus precatorius (Indian licorice) (Eukaryotes > Plants > Eudicots > Pea family)
The steps and any description are KEGG's general ones. This genome's genes are matched to them by orthology.
Class: Genetic Information Processing > Chromosome

Genes
113871144: histone-lysine N-methyltransferase EZA1 isoform X1 [K11430; EC 2.1.1.356]
113854727: polycomb group protein FIE1 [K11462]
113852751: WD-40 repeat-containing protein MSI4 [K10752]
113857624: WD-40 repeat-containing protein MSI1 [K10752]
113865318: WD-40 repeat-containing protein MSI3-like [K10752]
113873187: probable UDP-N-acetylglucosamine--peptide N-acetylglucosaminyltransferase SEC isoform X1 [K09667; EC 2.4.1.255]
113873481: probable UDP-N-acetylglucosamine--peptide N-acetylglucosaminyltransferase SPINDLY isoform X1 [K09667; EC 2.4.1.255]
113855036: putative E3 ubiquitin-protein ligase RING1a [K10695; EC 2.3.2.27]
113858832: putative E3 ubiquitin-protein ligase RING1a isoform X1 [K10695; EC 2.3.2.27]
113859137: putative E3 ubiquitin-protein ligase RING1a [K10695; EC 2.3.2.27]
113862369: putative E3 ubiquitin-protein ligase RING1b [K10695; EC 2.3.2.27]
113848473: ubiquitin-conjugating enzyme E2-17 kDa-like isoform X1 [K06689; EC 2.3.2.23]
[EC:2.3.2.23]
113851601: ubiquitin-conjugating enzyme E2-17 kDa [K06689; EC 2.3.2.23]
113852967: ubiquitin-conjugating enzyme E2 28 isoform X1 [K06689; EC 2.3.2.23]
113859431: ubiquitin-conjugating enzyme E2-17 kDa-like [K06689; EC 2.3.2.23]
113863704: ubiquitin-conjugating enzyme E2-17 kDa-like [K06689; EC 2.3.2.23]
113863786: ubiquitin-conjugating enzyme E2-17 kDa-like isoform X1 [K06689; EC 2.3.2.23]
113864322: ubiquitin-conjugating enzyme E2 10-like [K06689; EC 2.3.2.23]
113870817: ubiquitin-conjugating enzyme E2 28-like [K06689; EC 2.3.2.23]
113874921: ubiquitin-conjugating enzyme E2 30-like isoform X1 [K06689; EC 2.3.2.23]
113849197: ubiquitin carboxyl-terminal hydrolase 2 [K11844; EC 3.4.19.12]
113855569: SKP1-like protein 14 [K03094]
113857956: SKP1-like protein 1A [K03094]
113868779: SKP1-like protein 1B isoform X1 [K03094]
113871919: SKP1-like protein 1 [K03094]
113848419: ubiquitin carboxyl-terminal hydrolase 12-like isoform X1 [K11838; EC 3.4.19.12]
113857218: ubiquitin carboxyl-terminal hydrolase 12-like isoform X1 [K11838; EC 3.4.19.12]
113873580: ubiquitin carboxyl-terminal hydrolase 13-like isoform X1 [K11838; EC 3.4.19.12]
113848996: casein kinase II subunit beta-1-like [K03115]
113849049: putative casein kinase II subunit beta-4 isoform X1 [K03115]
113868410: casein kinase II subunit beta-1-like isoform X1 [K03115]
113845933: protein TRANSPARENT TESTA GLABRA 1 [K11805]
113862628: WD repeat-containing protein LWD1 [K11805]
113863941: WD repeat-containing protein LWD2-like [K11805]
113860993: uncharacterized protein LOC113860993 isoform X1 [K14827]
113850881: histone acetyltransferase HAC12-like [K04498; EC 2.3.1.48]
113856648: histone acetyltransferase HAC1-like isoform X1 [K04498; EC 2.3.1.48]
113857039: histone acetyltransferase HAC1-like [K04498; EC 2.3.1.48]
113864628: transcription factor-like protein DPB isoform X1 [K04683]
113865328: transcription factor-like protein DPB [K04683]
113847312: COMPASS-like H3K4 histone methylase component WDR5A [K14963]
113870887: COMPASS-like H3K4 histone methylase component WDR5B [K14963]
113846143: histone deacetylase 6-like [K06067; EC 3.5.1.98]
113846430: histone deacetylase 6 isoform X1 [K06067; EC 3.5.1.98]
113857456: histone deacetylase 9 isoform X1 [K06067; EC 3.5.1.98]
113866008: histone deacetylase 19-like [K06067; EC 3.5.1.98]
113869767: histone deacetylase 19-like [K06067; EC 3.5.1.98]
